Lipooligosaccharide biosynthesis in Inhella inkyongensis

Class: Bacterial outer membrane biogenesis. Proteins placed by automatic annotation (unreviewed entries).

Other members. Genes: HNQ51_001410 (A0A840RZA9)
